Organism: Magnolia biondii
Source: MapMan bin assignment (PLAZA 5.0)

Genes assigned to this bin (1):
- MBI07_g06435_MAGBIO

MapMan bin: DNA damage response > homologous recombination repair (HR) > Smc5-Smc6 complex > NSE5-NSE6 subcomplex > component NSE6/SNI1
Identifier: 14.3.6.3.2
Parent bin: DNA damage response > homologous recombination repair (HR) > Smc5-Smc6 complex > NSE5-NSE6 subcomplex
